A KEGG organism pathway
Organism: Acidianus ambivalens (Prokaryotes > Archaea > Thermoproteota > Acidianus)
Genes are placed on KEGG's reference pathway by orthology. The organism may not use every step.

[Genes]
* D1866_01030: RNA-binding protein [K07573]
* D1866_12025: RNA-binding protein [K03679]
* D1866_12035: exosome complex protein Rrp42 [K12589]
* D1866_12030: exosome complex exonuclease Rrp41 [K11600]
* D1866_01575: phosphopyruvate hydratase [K01689; EC 4.2.1.11]
* D1866_12665: DEAD/DEAH box helicase

The pathway described above: RNA degradation - Acidianus ambivalens
KEGG pathway aamb03018
Class: Genetic Information Processing > Folding, sorting and degradation

The correct processing, quality control and turnover of cellular RNA molecules are critical to many aspects in the expression of genetic information. In eukaryotes, two major pathways of mRNA decay exist and both pathways are initiated by poly(A) shortening of the mRNA. In the 5' to 3' pathway, this is followed by decapping which then permits the 5' to 3' exonucleolytic degradation of transcripts. In the 3' to 5' pathway, the exosome, a large multisubunit complex, plays a key role. The exosome exists in archaeal cells, too. In bacteria, endoribonuclease E, a key enzyme involved in RNA decay and processing, organizes a protein complex called degradosome. RNase E or R interacts with the phosphate-dependent exoribonuclease polynucleotide phosphorylase, DEAD-box helicases, and additional factors in the RNA-degrading complex.
